A KEGG organism pathway
Organism: Shewanella bicestrii (Prokaryotes > Bacteria > other Gammaproteobacteria > Shewanella)
Derived from the reference map by orthology, which does not show that the pathway is active here.

## Reactions
* Trinitrotoluene => 4-Hydroxylamino-2,6-dinitrotoluene. Trinitrotoluene + 2 NADPH + 2 H+ <=> 4-Hydroxylamino-2,6-dinitrotoluene + 2 NADP+ + H2O (R08014, EC 1.-.-.-). Catalysed by nitroreductase / dihydropteridine reductase: CF168_16410; N-ethylmaleimide reductase: CF168_14865.
* Trinitrotoluene => 4-Hydroxylamino-2,6-dinitrotoluene. Trinitrotoluene + 2 NADH + 2 H+ <=> 4-Hydroxylamino-2,6-dinitrotoluene + 2 NAD+ + H2O (R08017, EC 1.-.-.-). Catalysed by nitroreductase / dihydropteridine reductase: CF168_16410; N-ethylmaleimide reductase: CF168_14865.
* Trinitrotoluene => 2-Hydroxylamino-4,6-dinitrotoluene. Trinitrotoluene + 2 NADH + 2 H+ <=> 2-Hydroxylamino-4,6-dinitrotoluene + 2 NAD+ + H2O (R08042, EC 1.-.-.-). Catalysed by nitroreductase / dihydropteridine reductase: CF168_16410; N-ethylmaleimide reductase: CF168_14865.

Name of this pathway: Nitrotoluene degradation - Shewanella bicestrii
KEGG pathway sbj00633
Class: Metabolism > Xenobiotics biodegradation and metabolism
